TRNA-queuosine biosynthesis in Hydrogenovibrio crunogenus

Class: tRNA modification. Proteins placed by automatic annotation (unreviewed entries).

Member: preQ1 synthase (EC 1.7.1.13). Genes: queF (GHNINEIG_02336, A0A4P7P2A9)
  7-aminomethyl-7-carbaguanine + 2 NADP(+) = 7-cyano-7-carbaguanine + 2 NADPH + 3 H(+) [RHEA:13409]
Member: tRNA-guanosine(34) preQ1 transglycosylase (EC 2.4.2.29). Genes: tgt (GHNINEIG_01417, A0A4P7P0P8)
  7-aminomethyl-7-carbaguanine + guanosine(34) in tRNA = 7-aminomethyl-7-carbaguanosine(34) in tRNA + guanine [RHEA:24104]
Member: S-adenosylmethionine:tRNA ribosyltransferase-isomerase (EC 2.4.99.17). Genes: queA (GHNINEIG_01418, A0A4P7P085)
  7-aminomethyl-7-carbaguanosine(34) in tRNA + S-adenosyl-L-methionine = epoxyqueuosine(34) in tRNA + adenine + L-methionine + 2 H(+) [RHEA:32155]
Member: epoxyqueuosine reductase (EC 1.17.99.6). Genes: queG (GHNINEIG_01143, A0A4P7P1I3)
  epoxyqueuosine(34) in tRNA + AH2 = queuosine(34) in tRNA + A + H2O [RHEA:32159]
